Pathway: Biosynthesis of various antibiotics - Microbacterium aurugineum
KEGG pathway maug00998
Organism: Microbacterium aurugineum (Prokaryotes > Bacteria > Actinomycetota > Microbacterium)
Derived from the reference map by orthology, which does not show that the pathway is active here.
Class: Metabolism > Biosynthesis of other secondary metabolites

[Reactions]
- Anthraniloyl-CoA => 2-Methylquinolin-4-ol. Anthraniloyl-CoA + 2 Malonyl-CoA <=> 2-Methylquinolin-4-ol + 3 CO2 + 3 CoA (R12049, EC 2.3.1.-). Catalysed by acyl carrier protein: KV397_07350.
- O-Phospho-L-serine => N-[(2S)-2-Amino-2-carboxyethyl]-L-glutamate. O-Phospho-L-serine + L-Glutamate <=> N-[(2S)-2-Amino-2-carboxyethyl]-L-glutamate + Orthophosphate (R11705, EC 2.5.1.140). Catalysed by N-(2-amino-2-carboxyethyl)-L-glutamate synthase: sbnA (KV397_00140).
